MapMan bin: Cell cycle organisation > DNA replication > initiation > GINS DNA replication fork maintenance complex
Species: Helianthus annuus
Database: MapMan bin assignment (PLAZA 5.0)
Identifier: 13.2.2.5
Parent bin: Cell cycle organisation > DNA replication > initiation
Child terms with annotated genes: Cell cycle organisation > DNA replication > initiation > GINS DNA replication fork maintenance complex > component PSF1 (1); Cell cycle organisation > DNA replication > initiation > GINS DNA replication fork maintenance complex > component PSF2 (2); Cell cycle organisation > DNA replication > initiation > GINS DNA replication fork maintenance complex > component PSF3 (5); Cell cycle organisation > DNA replication > initiation > GINS DNA replication fork maintenance complex > component SLD5 (2)

Cell cycle organisation > DNA replication > initiation > GINS DNA replication fork maintenance complex > component PSF1 (1):
HanXRQChr15g0463891

Cell cycle organisation > DNA replication > initiation > GINS DNA replication fork maintenance complex > component PSF2 (2):
- HanXRQChr17g0562051
- HanXRQChr14g0458031

Cell cycle organisation > DNA replication > initiation > GINS DNA replication fork maintenance complex > component PSF3 (5):
HanXRQChr01g0017101 HanXRQChr08g0213181 HanXRQChr09g0271791 HanXRQChr12g0375531 HanXRQChr15g0468911

Cell cycle organisation > DNA replication > initiation > GINS DNA replication fork maintenance complex > component SLD5 (2):
- HanXRQChr10g0291591
- HanXRQChr17g0554971
